Organism: Mus musculus (translated from human by orthology)
Modification: phosphorylation
Evidence: text mining, prediction, high-throughput screens or automatic expansion of pathway diagrams; not curated as such by hand; the effect may be indirect

Proteins and sites reported downstream:
- Sqstm1: Ser351 [REACH; PMID 31586112]

Upstream protein: Tfeb